Aeromonas_bestiarum_S23_bc23__testmultiplegenomes_RAST_fbamodel_SEED_model (TheMEMOLab/SalmonMicrobialGenomeAtlas_SMGA): Riboflavin metabolism
Organism: Aeromonas bestiarum
9 reactions and 8 genes.
The model file names no subsystems; reactions are grouped by the subsystem or pathway that their identifiers have in BiGG, VMH, KEGG or MetaCyc, so a group may be only a fragment of its pathway.

reaction | equation | compartment | EC | gene rule | PMID
rxn05040_c0: D ribulose 5 phosphate formate lyase L 3 4 dihydroxybutan 2 one 4 phosphate forming | D-Ribulose5-phosphate → Formate + H+ + 3-4-dihydroxy-2-butanone4-phosphate | cytosol_0 | 4.1.99.12 | Aeromonas_bestiarum_S23_bc23__testmultiplegenomes.RAST.CDS.204 or Aeromonas_bestiarum_S23_bc23__testmultiplegenomes.RAST.CDS.2352 | -
rxn03080_c0: 5 amino 6 D ribitylaminouracil butanedionetransferase | 4--1-D-Ribitylamino-5-aminouracil + 3-4-dihydroxy-2-butanone4-phosphate → 2 H2O + Phosphate + H+ + 6-7-Dimethyl-8--1-D-ribityllumazine | cytosol_0 | 2.5.1.78 | Aeromonas_bestiarum_S23_bc23__testmultiplegenomes.RAST.CDS.206 | -
rxn00048_c0: 6 7 Dimethyl 8 1 D ribityllumazine 6 7 dimethyl 8 1 D ribityllumazine 2 3 butanediyltransferase | H+ + 2 6-7-Dimethyl-8--1-D-ribityllumazine → Riboflavin + 4--1-D-Ribitylamino-5-aminouracil | cytosol_0 | 2.5.1.9 | Aeromonas_bestiarum_S23_bc23__testmultiplegenomes.RAST.CDS.1561 or Aeromonas_bestiarum_S23_bc23__testmultiplegenomes.RAST.CDS.203 | -
rxn00392_c0: ATP:riboflavin 5'-phosphotransferase | ATP + Riboflavin ⇌ ADP + FMN + H+ | cytosol_0 | 2.7.1.26 | Aeromonas_bestiarum_S23_bc23__testmultiplegenomes.RAST.CDS.3042 | -
rxn00122_c0: ATP:FMN adenylyltransferase | ATP + FMN → PPi + FAD | cytosol_0 | 2.7.7.2 | Aeromonas_bestiarum_S23_bc23__testmultiplegenomes.RAST.CDS.3042 | -
rxn00300_c0: GTP 7 8 8 9 dihydrolase diphosphate forming | 3 H2O + GTP → PPi + Formate + 3 H+ + 2,5-Diamino-6-(5'-phosphoribosylamino)-4-pyrimidineone | cytosol_0 | 3.5.4.25 | Aeromonas_bestiarum_S23_bc23__testmultiplegenomes.RAST.CDS.204 or Aeromonas_bestiarum_S23_bc23__testmultiplegenomes.RAST.CDS.1762 | -
rxn02475_c0: 2 5 Diamino 6 hydroxy 4 5 phosphoribosylamino pyrimidine 2 aminohydrolase | H2O + H+ + 2,5-Diamino-6-(5'-phosphoribosylamino)-4-pyrimidineone → NH3 + 5-Amino-6--5-phosphoribosylaminouracil | cytosol_0 | 3.5.4.26 | Aeromonas_bestiarum_S23_bc23__testmultiplegenomes.RAST.CDS.202 | -
rxn02474_c0: 5-amino-6-(5-phosphoribitylamino)uracil:NADP+ 1'-oxidoreductase | NADP + 5-Amino-6--5-phosphoribitylaminouracil ⇌ NADPH + H+ + 5-Amino-6--5-phosphoribosylaminouracil | cytosol_0 | 1.1.1.193 | Aeromonas_bestiarum_S23_bc23__testmultiplegenomes.RAST.CDS.202 | -
rxn10506_c0: 2,5-diamino-6-ribitylamino-4(3H)-pyrimidinone 5'-phosphate deaminase | H2O + H+ + 2,5-diamino-6-ribitylamino-4(3H)-pyrimidinone 5'-phosphate → NH3 + 5-Amino-6--5-phosphoribitylaminouracil | cytosol_0 | 3.5.4.- | Aeromonas_bestiarum_S23_bc23__testmultiplegenomes.RAST.CDS.202 | -